Urea cycle in Haloplanus rubicundus

Class: Nitrogen metabolism. Proteins placed by automatic annotation (unreviewed entries).

Sub-pathway: L-ornithine and urea from L-arginine
Step 1 of 1: arginase (EC 3.5.3.1). Genes: rocF (DU500_13575, A0A345EF14)
  L-arginine + H2O = urea + L-ornithine [RHEA:20569]
